octaprenyl diphosphate biosynthesis

Organism: Setaria italica
Source: SetariaCyc table of 20230103 (computationally predicted pathway/genome database)

Reactions in order:
1. (2E,6E)-farnesyl diphosphate + 5 3-methylbut-3-en-1-yl diphosphate => all-trans-octaprenyl diphosphate + 5 diphosphate (EC 2.5.1.90; RXN-8992)
   enzyme: all-trans-octaprenyl-diphosphate synthase, encoded by Seita.3G131900

Genes (1): Seita.3G131900

Identifier: PWY-5783
Pathway class: All-trans Polyprenyl Diphosphate Biosynthesis
Linked pathways: all-trans-octaprenyl diphosphate -> demethylmenaquinol-8 biosynthesis I; (2E,6E)-farnesyl diphosphate -> trans, trans-farnesyl diphosphate biosynthesis; all-trans-octaprenyl diphosphate -> demethylmenaquinol-8 biosynthesis I -> ubiquinol-8 biosynthesis (early decarboxylation)
Evidence in the reference record: experimental

Summary (from the reference record of this pathway):
In this pathway multiple units of isopentenyl diphosphate (IPP) undergo a series of polymerizations to form a polyisoprenoid chain.

The sequential addition of isoprenyl units to (2E,6E)-farnesyl diphosphate is performed by polyprenyl diphosphate synthase enzymes such as the Escherichia coli enzyme octaprenyl diphosphate synthase.

Additional isoprenoid units are added to a maximal length that is determined by the specific enzyme. Most organisms generate polyprenyl chains of predominantly one length. Once completed, the polyprenyl chain is incorporated into other molecules, such as quinones. The enzyme that attaches the polyprenyl chain to the quinone precursor molecule does not have a preference towards a particular length. Thus, the length of the polyprenyl chain in the mature quinone molecule is determined by the predominant polyprenyl diphosphate synthase enzyme of the organism.

In most organisms there is one type of a predominant quinone, with a specific polyprenyl chain length. However, most organisms also have minor amounts of quinones with a different polyprenyl chain length. Quinones containing chains of 8 prenyl units are found in all kingdoms of life. They are particularly common among the Archaea (in the form of menaquinone-8) and the Enterobacteriaceae. For a review detailing the distribution of polyprenyl chain length in different bacteria, see [PMID 7022156].

In Escherichia coli K-12 the initial addition of two isoprenyl units to form (2E,6E)-farnesyl diphosphate is catalyzed by geranyl diphosphate synthase / farnesyl diphosphate synthase, encoded by ispA. Additional isoprenoid units are added sequentially to a maximal length of 8 units by octaprenyl diphosphate synthase, encoded by ispB.
